Apelin signaling pathway - Athene cunicularia (burrowing owl)
KEGG pathway acun04371
Organism: Athene cunicularia (burrowing owl) (Eukaryotes > Animals > Birds > Strigiformes)
Projected from a reference pathway through KEGG orthologs, so not all of it need apply to this organism.
Only part of this genome's gene assignments is listed here.
Class: Environmental Information Processing > Signal transduction

[Interactions and regulation (reference wiring, genes placed by orthology)]
  GNAI3 group (GNAI3, GNAI1, GNB1, GNB3, GNB4, GNB5, GNG2, GNG4, GNG5, GNG10, GNG12, GNGT2, 113477046 [GNG11]) activates PIK3CG/PIK3R6/PIK3R5 and PRKCE.
  GNAI3 group inhibits ADCY1 group (ADCY1, ADCY2, ADCY3, ADCY5, ADCY7, ADCY8, ADCY9).
  PRKCE activates HRAS group (HRAS, KRAS, NRAS, RRAS2, MRAS), SLC9A1 and MYLK4 group (MYLK4, MYLK, MYLK3, 113489147 [MYLK]).
  MYLK4 group activates MYL2/MYL3/113489241 [MYL4] by phosphorylation.
  HRAS group activates RAF1.
  RAF1 activates MAP2K1/MAP2K2 by phosphorylation.
  MAP2K1/MAP2K2 activates MAPK1 by phosphorylation.
  MAPK1 activates RPS6KB1 by phosphorylation.
  MAPK1 activates SLC9A1.
  RPS6KB1 activates RPS6.
  ADCY1 group activates 3',5'-Cyclic AMP.
  3',5'-Cyclic AMP activates PRKACB.
  PIK3CG/PIK3R6/PIK3R5 acts indirectly on AKT3/AKT1/AKT2 (phosphorylation).
  AKT3/AKT1/AKT2 activates NOS1/NOS2, MAPK1 and PDE3B by phosphorylation.
  AKT3/AKT1/AKT2 indirectly activates MTOR.
  NOS1/NOS2 activates Nitric oxide.
  MTOR activates RPS6KB1 by phosphorylation.
  MAPK1 activates RPS6KB1.
  MAPK1 induces expression of EGR1 and JAG1.
  EGR1 induces expression of SPP1.
  PDE3B inhibits 3',5'-Cyclic AMP.
  JAG1 induces expression of CCND1.
  APELA represses expression of TGFBR1.
  TGFBR1 activates SMAD2/SMAD3.
  SMAD2/SMAD3 binds SMAD4.
  GNB1 group (GNB1, GNB3, GNB4, GNB5, GNG2, GNG4, GNG5, GNG10, GNG12, GNGT2, 113489960 [GNAQ], 113477046 [GNG11]) activates PRKAA2 group (PRKAA2, PRKAA1, PRKAB2, PRKAB1, PRKAG2, PRKAG3), HRAS group and PLCB1/PLCB4/PLCB2.
  PLCB1/PLCB4/PLCB2 activates D-myo-Inositol 1,4,5-trisphosphate and Diacylglycerol.
  Diacylglycerol activates PRKCE.
  D-myo-Inositol 1,4,5-trisphosphate activates ITPR1/ITPR2/ITPR3 and RYR2/RYR3.
  RYR2/RYR3 activates Calcium cation.
  Calcium cation activates CALM2 group (CALM2, CALM1, CALML4, 113489985 [CALM]).
  CALM2 group activates MYLK4 group and NOS1/NOS2.
  PRKAA2 group induces expression of PLIN1.
  PRKAA2 group indirectly induces expression of PPARGC1A and KLF2.
  PRKAA2 group indirectly represses expression of SPHK1.
  PPARGC1A induces expression of NRF1 and TFAM.
  KLF2 induces expression of NOS1/NOS2.
  SPHK1 activates Sphingosine 1-phosphate.
  PIK3C3/PIK3R4 binds BECN1.
  BECN1 activates MAP1LC3C group (MAP1LC3C, MAP1LC3B, MAP1LC3A, 113490930 [MAP1LC]).
  GNA13 group (GNA13, GNB1, GNB3, GNB4, GNB5, GNG2, GNG4, GNG5, GNG10, GNG12, GNGT2, 113477046 [GNG11]) indirectly activates CAMK4/113489308 [CAMK4].
  CAMK4/113489308 [CAMK4] inhibits HDAC4 by phosphorylation.
  HDAC4 represses expression of MEF2A/MEF2C/113488640 [MEF2D].
  MEF2A/MEF2C/113488640 [MEF2D] induces expression of KLF2.
  The complex of SMAD4 + SMAD2/SMAD3 induces expression of SPHK1, ACTA2 and CCN2/113488385 [CTGF].
  The complex of SMAD4 + SMAD2/SMAD3 represses expression of 113484597 [CDH1].
  PLAT inhibits Fibrin.

[Genes]
  MYLK4 (113476670): myosin light chain kinase family member 4 isoform X1 [K00907; EC 2.7.11.18]
  MYLK (113482370): myosin light chain kinase, smooth muscle isoform X1 [K00907; EC 2.7.11.18]
  MYLK3 (113484301): myosin light chain kinase 3 [K00907; EC 2.7.11.18]
  113489147: myosin light chain kinase, smooth muscle-like [K00907; EC 2.7.11.18]
  PIK3C3 (113489677): phosphatidylinositol 3-kinase catalytic subunit type 3 [K00914; EC 2.7.1.137]
  PLAT (113488113): tissue-type plasminogen activator isoform X1 [K01343; EC 3.4.21.68]
  CALM2 (113478482): calmodulin-2 [K02183]
  CALM1 (113480730): calmodulin-1 [K02183]
  CALML4 (113483879): calmodulin-like protein 4 [K02183]
  113489985: calmodulin, striated muscle [K02183]
  HRAS (113481169): GTPase HRas [K02833]
  RPS6 (113490001): 40S ribosomal protein S6 [K02991]
  AGTR1 (113483374): type-1 angiotensin II receptor [K04166]
  PRKACB (113482753): cAMP-dependent protein kinase catalytic subunit beta isoform X1 [K04345; EC 2.7.11.11]
  GNG12 (113482585): guanine nucleotide-binding protein G(I)/G(S)/G(O) subunit gamma-12 [K04347]
  RAF1 (113484728): RAF proto-oncogene serine/threonine-protein kinase isoform X1 [K04366; EC 2.7.11.1]
  MAP2K1 (113484193): dual specificity mitogen-activated protein kinase kinase 1 [K04368; EC 2.7.12.2]
  MAP2K2 (113489457): dual specificity mitogen-activated protein kinase kinase 2 [K04369; EC 2.7.12.2]
  MAPK1 (113486052): mitogen-activated protein kinase 1 [K04371; EC 2.7.11.24]
  MEF2C (113490236): myocyte-specific enhancer factor 2C isoform X1 [K04454]
  AKT3 (113477826): RAC-gamma serine/threonine-protein kinase isoform X1 [K04456; EC 2.7.11.1]
  AKT1 (113480539): RAC-alpha serine/threonine-protein kinase [K04456; EC 2.7.11.1]
  AKT2 (113490822): RAC-beta serine/threonine-protein kinase [K04456; EC 2.7.11.1]
  SMAD2 (113489639): mothers against decapentaplegic homolog 2 isoform X1 [K04500]
  SMAD4 (113490495): mothers against decapentaplegic homolog 4 [K04501]
  CCND1 (113481227): G1/S-specific cyclin-D1 [K04503]
  GNB1 (113487802): guanine nucleotide-binding protein G(I)/G(S)/G(T) subunit beta-1 [K04536]
  GNB4 (113483427): guanine nucleotide-binding protein subunit beta-4 [K04538]
  GNB5 (113484224): guanine nucleotide-binding protein subunit beta-5 [K04539]
  GNG4 (113478536): guanine nucleotide-binding protein G(I)/G(S)/G(O) subunit gamma-4 [K04541]
  GNG5 (113482841): guanine nucleotide-binding protein G(I)/G(S)/G(O) subunit gamma-5 [K04542]
  GNG10 (113490204): guanine nucleotide-binding protein G(I)/G(S)/G(O) subunit gamma-10 [K04545]
  113477046: guanine nucleotide-binding protein G(I)/G(S)/G(O) subunit gamma-11-like [K04546]
  GNGT2 (113489179): guanine nucleotide-binding protein G(I)/G(S)/G(O) subunit gamma-T2 [K04549]
  GNAI3 (113490430): guanine nucleotide-binding protein G(k) subunit alpha [K04630]
  GNAI1 (113491350): guanine nucleotide-binding protein G(i) subunit alpha-1 [K04630]
  113489960: guanine nucleotide-binding protein G(q) subunit alpha-like [K04634]
  GNA13 (113486831): guanine nucleotide-binding protein subunit alpha-13 [K04639]
  TGFBR1 (113476683): TGF-beta receptor type-1 [K04674; EC 2.7.11.30]
  RPS6KB1 (113487063): ribosomal protein S6 kinase beta-1 [K04688; EC 2.7.11.1]
  SPHK1 (113486681): sphingosine kinase 1 [K04718; EC 2.7.1.91]
  ITPR1 (113484753): inositol 1,4,5-trisphosphate receptor type 1 isoform X1 [K04958]
  ITPR2 (113489114): inositol 1,4,5-trisphosphate receptor type 2 [K04959]
  ITPR3 (113488982): inositol 1,4,5-trisphosphate receptor type 3 isoform X1 [K04960]
  RYR2 (113478912): ryanodine receptor 2 [K04962]
  RYR3 (113480274): ryanodine receptor 3 [K04963]
  113484597: cadherin 1, type 1, E-cadherin [K05689]
  SLC9A1 (113488369): sodium/hydrogen exchanger 1 [K05742]
  SLC8A1 (113477732): sodium/calcium exchanger 1 isoform X1 [K05849]
  SLC8A3 (113480628): sodium/calcium exchanger 3 isoform X1 [K05849]
  PLCB1 (113477996): 1-phosphatidylinositol 4,5-bisphosphate phosphodiesterase beta-1 [K05858; EC 3.1.4.11]
  PLCB4 (113478160): 1-phosphatidylinositol 4,5-bisphosphate phosphodiesterase beta-4 isoform X1 [K05858; EC 3.1.4.11]
  PLCB2 (113481004): 1-phosphatidylinositol 4,5-bisphosphate phosphodiesterase beta-2 [K05858; EC 3.1.4.11]
  113489308: calcium\/calmodulin-dependent protein kinase type IV-like [K05869; EC 2.7.11.17]
  CAMK4 (113489531): calcium/calmodulin-dependent protein kinase type IV [K05869; EC 2.7.11.17]
  JAG1 (113478358): jagged-1 [K06052]
  SPP1 (113479582): osteopontin [K06250]
  CCN2 (113478306): connective tissue growth factor [K06827]
  113488385: connective tissue growth factor-like [K06827]
  PRKAA2 (113482676): 5'-AMP-activated protein kinase catalytic subunit alpha-2 [K07198; EC 2.7.11.31]
  PRKAA1 (113489671): 5'-AMP-activated protein kinase catalytic subunit alpha-1 [K07198; EC 2.7.11.31]
  PRKAB2 (113482653): 5'-AMP-activated protein kinase subunit beta-2 isoform X1 [K07199]
  PRKAB1 (113485960): 5'-AMP-activated protein kinase subunit beta-1 [K07199]
  PRKAG2 (113477283): 5'-AMP-activated protein kinase subunit gamma-2 [K07200]
  PRKAG3 (113482395): 5'-AMP-activated protein kinase subunit gamma-3 isoform X1 [K07200]
  PPARGC1A (113479358): peroxisome proliferator-activated receptor gamma coactivator 1-alpha isoform X1 [K07202]
  MTOR (113487804): serine/threonine-protein kinase mTOR isoform X1 [K07203; EC 2.7.11.1]
  GNB3 (113477022): guanine nucleotide-binding protein G(I)/G(S)/G(T) subunit beta-3 [K07825]
  GNG2 (113480766): guanine nucleotide-binding protein G(I)/G(S)/G(O) subunit gamma-2 [K07826]
  KRAS (113491163): GTPase KRas isoform X1 [K07827]
  NRAS (113488912): GTPase NRas [K07828]
  RRAS2 (113481185): ras-related protein R-Ras2 [K07830]
  MRAS (113482327): ras-related protein M-Ras [K07831]
  ADCY1 (113477314): adenylate cyclase type 1 [K08041; EC 4.6.1.1]
  ADCY2 (113476067): adenylate cyclase type 2 [K08042; EC 4.6.1.1]
  ADCY3 (113478856): adenylate cyclase type 3 [K08043; EC 4.6.1.1]
  ADCY5 (113482358): adenylate cyclase 5 [K08045; EC 4.6.1.1]
  ADCY7 (113484440): adenylate cyclase type 7 isoform X1 [K08047; EC 4.6.1.1]
  ADCY8 (113476386): adenylate cyclase type 8 [K08048; EC 4.6.1.1]
  ADCY9 (113485514): adenylate cyclase type 9 isoform X1 [K08049; EC 4.6.1.1]
  PIK3R4 (113476692): phosphoinositide 3-kinase regulatory subunit 4 [K08333; EC 2.7.11.1]
  BECN1 (113489069): beclin-1 [K08334]
  PLIN1 (113484055): perilipin-1 [K08768]
  EGR1 (113485326): early growth response protein 1 [K09203]
  MEF2A (113483826): MADS-box transcription enhancer factor 2A [K09260]
  113488640: myocyte-specific enhancer factor 2D-like [K09262]
  MYL2 (113486078): myosin regulatory light chain 2, ventricular/cardiac muscle isoform [K10351]
  MAP1LC3C (113478277): microtubule-associated proteins 1A/1B light chain 3C [K10435]
  MAP1LC3B (113484607): microtubule-associated proteins 1A/1B light chain 3B [K10435]
  MAP1LC3A (113487661): microtubule-associated proteins 1A/1B light chain 3A [K10435]
  113490930: microtubule-associated proteins 1A/1B light chain 3C-like [K10435]
  HDAC4 (113482199): histone deacetylase 4/5 [K11406; EC 3.5.1.98]
  TFAM (113481827): transcription factor A, mitochondrial [K11830]
  NRF1 (113491266): nuclear respiratory factor 1 [K11831]
  ACTA2 (113481537): actin, aortic smooth muscle [K12313]
  MYL3 (113476596): myosin light chain 3 [K12749]
  113489241: myosin light chain 4 [K12750]
  NOS1 (113486129): nitric oxide synthase, brain [K13240; EC 1.14.13.39]
  NOS2 (113487234): nitric oxide synthase, inducible isoform X1 [K13241; EC 1.14.13.39]
  PDE3B (113480962): cGMP-inhibited 3',5'-cyclic phosphodiesterase B [K13296; EC 3.1.4.17]
  KLF2 (113489404): Krueppel-like factor 2 [K17845]
  PRKCE (113478353): protein kinase C epsilon type [K18050; EC 2.7.11.13]
  PIK3CG (113490925): phosphatidylinositol 4,5-bisphosphate 3-kinase catalytic subunit gamma isoform [K21289; EC 2.7.1.153]
  PIK3R6 (113486876): phosphoinositide 3-kinase regulatory subunit 6 [K21290]
  PIK3R5 (113486892): phosphoinositide 3-kinase regulatory subunit 5 isoform X1 [K21290]
  SMAD3 (113484131): mothers against decapentaplegic homolog 3 [K23605]
  APELA (113479833): apelin receptor early endogenous ligand [K25355]
